Malonyl-CoA biosynthesis in Bartonella australis AUST/NH1

Class: Lipid metabolism. Proteins placed by automatic annotation (unreviewed entries).

Sub-pathway: malonyl-CoA from acetyl-CoA
Step 1 of 1: biotin carboxylase (EC 6.3.4.14). Genes: accC (BAnh1_06060, M1P3V2)
  N(6)-biotinyl-L-lysyl-[protein] + hydrogencarbonate + ATP = N(6)-carboxybiotinyl-L-lysyl-[protein] + ADP + phosphate + H(+) [RHEA:13501]
Step 1 of 1: acetyl-CoA carboxytransferase (EC 2.1.3.15). Genes: accD (BAnh1_00310, M1N1Z4), accA (BAnh1_12600, M1P0F4)
  N(6)-carboxybiotinyl-L-lysyl-[protein] + acetyl-CoA = N(6)-biotinyl-L-lysyl-[protein] + malonyl-CoA [RHEA:54728]
